L-valine degradation in Pseudidiomarina gelatinasegens

Class: Amino-acid degradation. Proteins placed by automatic annotation (unreviewed entries).

Member: 3-hydroxyisobutyrate dehydrogenase (EC 1.1.1.31). Genes: mmsB (EGC76_03815, A0A443Z6A0)
  3-hydroxy-2-methylpropanoate + NAD(+) = 2-methyl-3-oxopropanoate + NADH + H(+) [RHEA:17681]
